A KEGG organism pathway
Organism: Streptomyces goshikiensis (Prokaryotes > Bacteria > Actinomycetota > Streptomyces)
Projected from a reference pathway through KEGG orthologs, so not all of it need apply to this organism.

Reactions:
* Dolichyl phosphate D-mannose + [Protein]-L-serine <=> Dolichyl phosphate + G13027 (R07620, EC 2.4.1.109). Catalysed by dolichyl-phosphate-mannose-protein mannosyltransferase: PET44_13620.

This pathway is Other types of O-glycan biosynthesis - Streptomyces goshikiensis.
KEGG pathway sgk00514
Class: Metabolism > Glycan biosynthesis and metabolism
